TRNA-queuosine biosynthesis in Edaphobacter aggregans

Class: tRNA modification. Proteins placed by automatic annotation (unreviewed entries).

Member: preQ1 synthase (EC 1.7.1.13). Genes: queF (EDE15_4869, A0A428MQQ8)
  7-aminomethyl-7-carbaguanine + 2 NADP(+) = 7-cyano-7-carbaguanine + 2 NADPH + 3 H(+) [RHEA:13409]
Member: tRNA-guanosine(34) preQ1 transglycosylase (EC 2.4.2.29). Genes: tgt (EDE15_2440, A0A3R9NYM7)
  7-aminomethyl-7-carbaguanine + guanosine(34) in tRNA = 7-aminomethyl-7-carbaguanosine(34) in tRNA + guanine [RHEA:24104]
Member: S-adenosylmethionine:tRNA ribosyltransferase-isomerase (EC 2.4.99.17). Genes: queA (EDE15_1819, A0A428MHB9)
  7-aminomethyl-7-carbaguanosine(34) in tRNA + S-adenosyl-L-methionine = epoxyqueuosine(34) in tRNA + adenine + L-methionine + 2 H(+) [RHEA:32155]
